Hydrogen sulfide biosynthesis in Robiginitalea biformata HTCC2501

Class: Sulfur metabolism. Proteins placed by automatic annotation (unreviewed entries).

Sub-pathway: sulfite from sulfate
Step 2 of 3: adenylyl-sulfate kinase (EC 2.7.1.25). Genes: cysC (RB2501_13304, A4CKA8)
  adenosine 5'-phosphosulfate + ATP = 3'-phosphoadenylyl sulfate + ADP + H(+) [RHEA:24152]
